One subsystem of Gut microbiome atlas model msp_0292, a genome-scale metabolic model of unclassified Lachnospiraceae (metagenomic species pangenome msp_0292): 10 reactions.
The model file names no subsystems; reactions are grouped by the subsystem or pathway that their identifiers have in BiGG, VMH, KEGG or MetaCyc, so a group may be only a fragment of its pathway.

- D-mannose-6-phosphate <-> D-Mannose1-phosphate in the cytosol. D-Mannose 6-phosphate 1,6-phosphomutase (EC 5.4.2.8), no gene assigned.
- GTP + D-Mannose1-phosphate <-> PPi + GDP-mannose in the cytosol. GTP:alpha-D-mannose-1-phosphate guanylyltransferase (EC 2.7.7.13), no gene assigned.
- GDP-mannose -> H2O + GDP-4-dehydro-D-rhamnose in the cytosol. GDPmannose 4,6-hydro-lyase (EC 4.2.1.47), no gene assigned.
- NADH + H+ + GDP-4-dehydro-D-rhamnose -> NAD + GDP-D-rhamnose in the cytosol. GDP-6-deoxy-D-mannose:NAD+ 4-oxidoreductase (EC 1.1.1.187, 1.1.1.281), no gene assigned.
- NADP + GDP-D-rhamnose <-> NADPH + H+ + GDP-4-dehydro-D-rhamnose in the cytosol. GDP-6-deoxy-D-mannose:NADP+ 4-oxidoreductase (EC 1.1.1.187, 1.1.1.281), no gene assigned.
- ATP + D-Allose -> ADP + D-Allose 6-phosphate in the cytosol. ATP:D-allose 6-phosphotransferase (EC 2.7.1.55), no gene assigned.
- H+ + D-Fructose + Protein N-pros-phosphohistidine -> D-fructose-1-phosphate + Protein histidine in the cytosol. Protein-N(pai)-phosphohistidine:sugar N(pai)-phosphotransferase (EC 2.7.1.69), no gene assigned.
- ATP + D-fructose-1-phosphate -> ADP + D-fructose-1,6-bisphosphate in the cytosol. ATP:D-fructose-1-phosphate 6-phosphotransferase (EC 2.7.1.56), no gene assigned.
- D-fructose-1-phosphate -> Glycerone-phosphate + D-Glyceraldehyde in the cytosol. D-Fructose 1-phosphate D-glyceraldehyde-3-phosphate-lyase (EC 4.1.2.13), no gene assigned.
- ATP + D-Glyceraldehyde -> ADP + Glyceraldehyde3-phosphate in the cytosol. ATP:D-glyceraldehyde 3-phosphotransferase (EC 2.7.1.28), no gene assigned.

Subsystem: Fructose and mannose metabolism